Organism: Brassica rapa
Source: MapMan bin assignment (PLAZA 5.0)

Genes assigned to this bin (4):
BraA06t23858Z, BraA01t02947Z, BraA03t15703Z, BraA09t37483Z

MapMan bin: Amino acid metabolism > biosynthesis > glutamate family > histidine > ATP phosphoribosyl transferase
Identifier: 4.1.1.2.2
Parent bin: Amino acid metabolism > biosynthesis > glutamate family > histidine
